Selenocysteinyl-tRNA(Sec) biosynthesis in Streptococcus minor

Class: Aminoacyl-tRNA biosynthesis. Proteins placed by automatic annotation (unreviewed entries).

Sub-pathway: L-seryl-tRNA(Sec) from L-serine and tRNA(Sec)
Step 1 of 1: serine--tRNA ligase (EC 6.1.1.11). Genes: serS (EII38_06175, A0A3P1VG49)
  tRNA(Sec) + L-serine + ATP = L-seryl-tRNA(Sec) + AMP + diphosphate + H(+) [RHEA:42580]
  tRNA(Ser) + L-serine + ATP = L-seryl-tRNA(Ser) + AMP + diphosphate + H(+) [RHEA:12292]
